Organism: Maritalea myrionectae. Proteins placed by automatic annotation (unreviewed entries).

Sub-pathway: dUMP from dCTP (dUTP route)
Step 2 of 2: dUTP diphosphatase (EC 3.6.1.23). Genes: dut (MXMO3_00186, A0A2R4M9X3)
  dUTP + H2O = dUMP + diphosphate + H(+) [RHEA:10248]

Pathway: dUMP biosynthesis (pyrimidine metabolism) in Maritalea myrionectae.
